Organism: Neogale vison. Proteins placed by automatic annotation (unreviewed entries).

Sub-pathway: L-arginine from L-ornithine and carbamoyl phosphate
Step 2 of 3: argininosuccinate synthase (EC 6.3.4.5). Genes: ASS1 (A0A8C7BDG3)
  L-citrulline + L-aspartate + ATP = 2-(N(omega)-L-arginino)succinate + AMP + diphosphate + H(+) [RHEA:10932]
Step 3 of 3: argininosuccinate lyase (EC 4.3.2.1). Genes: ENSNVIG00000017239.1 (A0A8C7BG47)
  2-(N(omega)-L-arginino)succinate = fumarate + L-arginine [RHEA:24020]

Not placed at a step:
Other members. Genes: E9PDT0 (U6DI54)

Pathway: L-arginine biosynthesis (amino-acid biosynthesis) in Neogale vison.
